Organism: Coffea canephora
Source: MapMan bin assignment (PLAZA 5.0)

Genes assigned to this bin (2):
- Cc07_g01000
- Cc11_g17270

MapMan bin: Multi-process regulation > circadian clock system > morning element regulation > activation factor (TCP20)
Identifier: 27.1.5.2
Parent bin: Multi-process regulation > circadian clock system > morning element regulation
